1-deoxy-D-xylulose 5-phosphate biosynthesis in Blastococcus haudaquaticus

Class: Metabolic intermediate biosynthesis. Proteins placed by automatic annotation (unreviewed entries).

Sub-pathway: 1-deoxy-D-xylulose 5-phosphate from D-glyceraldehyde 3-phosphate and pyruvate
Step 1 of 1: 1-deoxy-D-xylulose-5-phosphate synthase (EC 2.2.1.7). Genes: dxs (SAMN06272739_2177, A0A286GUC9)
  D-glyceraldehyde 3-phosphate + pyruvate + H(+) = 1-deoxy-D-xylulose 5-phosphate + CO2 [RHEA:12605]
